PpGpp biosynthesis in Nesterenkonia aurantiaca

Class: Purine metabolism. Proteins placed by automatic annotation (unreviewed entries).

Sub-pathway: ppGpp from GTP
Step 1 of 2: GTP diphosphokinase (EC 2.7.6.5). Genes: EV640_10734 (A0A4R7G0P8)
  GTP + ATP = guanosine 3'-diphosphate 5'-triphosphate + AMP [RHEA:22088]
